IMP biosynthesis via de novo pathway in Trichococcus palustris

Class: Purine metabolism. Proteins placed by automatic annotation (unreviewed entries).

Sub-pathway: IMP from 5-formamido-1-(5-phospho-D-ribosyl)imidazole-4-carboxamide
Step 1 of 1: IMP cyclohydrolase (EC 3.5.4.10); phosphoribosylaminoimidazolecarboxamide formyltransferase (EC 2.1.2.3). Genes: purH (Tpal_2717, A0A143Z120)
  IMP + H2O = 5-formamido-1-(5-phospho-D-ribosyl)imidazole-4-carboxamide [RHEA:18445]
  (6R)-10-formyltetrahydrofolate + 5-amino-1-(5-phospho-beta-D-ribosyl)imidazole-4-carboxamide = 5-formamido-1-(5-phospho-D-ribosyl)imidazole-4-carboxamide + (6S)-5,6,7,8-tetrahydrofolate [RHEA:22192]

Sub-pathway: N(1)-(5-phospho-D-ribosyl)glycinamide from 5-phospho-alpha-D-ribose 1-diphosphate
Step 1 of 2: amidophosphoribosyltransferase (EC 2.4.2.14). Genes: purF (Tpal_2714, A0A143Z335)
  5-phospho-beta-D-ribosylamine + L-glutamate + diphosphate = 5-phospho-alpha-D-ribose 1-diphosphate + L-glutamine + H2O [RHEA:14905]
Step 2 of 2: phosphoribosylamine--glycine ligase (EC 6.3.4.13). Genes: purD (Tpal_2718, A0A143YYM4)
  5-phospho-beta-D-ribosylamine + glycine + ATP = N(1)-(5-phospho-beta-D-ribosyl)glycinamide + ADP + phosphate + H(+) [RHEA:17453]

Sub-pathway: N(2)-formyl-N(1)-(5-phospho-D-ribosyl)glycinamide from N(1)-(5-phospho-D-ribosyl)glycinamide (10-formyl THF route)
Step 1 of 1: phosphoribosylglycinamide formyltransferase 1 (EC 2.1.2.2). Genes: purN (Tpal_2716, A0A143Z347)
  N(1)-(5-phospho-beta-D-ribosyl)glycinamide + (6R)-10-formyltetrahydrofolate = N(2)-formyl-N(1)-(5-phospho-beta-D-ribosyl)glycinamide + (6S)-5,6,7,8-tetrahydrofolate + H(+) [RHEA:15053]

Sub-pathway: 5-amino-1-(5-phospho-D-ribosyl)imidazole from N(2)-formyl-N(1)-(5-phospho-D-ribosyl)glycinamide
Step 1 of 2: phosphoribosylformylglycinamidine synthase (EC 6.3.5.3). Genes: purS (Tpal_2711, A0A143YYJ6), purL (Tpal_2713, A0A143Z083)
  N(2)-formyl-N(1)-(5-phospho-beta-D-ribosyl)glycinamide + L-glutamine + ATP + H2O = 2-formamido-N(1)-(5-O-phospho-beta-D-ribosyl)acetamidine + L-glutamate + ADP + phosphate + H(+) [RHEA:17129]
Step 1 of 2: phosphoribosylformylglycinamidine synthase (EC 6.3.5.3); glutaminase (EC 3.5.1.2). Genes: purQ (Tpal_2712, A0A143YYM9)
  N(2)-formyl-N(1)-(5-phospho-beta-D-ribosyl)glycinamide + L-glutamine + ATP + H2O = 2-formamido-N(1)-(5-O-phospho-beta-D-ribosyl)acetamidine + L-glutamate + ADP + phosphate + H(+) [RHEA:17129]
  L-glutamine + H2O = L-glutamate + NH4(+) [RHEA:15889]
Step 2 of 2: phosphoribosylformylglycinamidine cyclo-ligase (EC 6.3.3.1). Genes: purM (Tpal_2715, A0A143Z110)
  2-formamido-N(1)-(5-O-phospho-beta-D-ribosyl)acetamidine + ATP = 5-amino-1-(5-phospho-beta-D-ribosyl)imidazole + ADP + phosphate + H(+) [RHEA:23032]

Sub-pathway: 5-amino-1-(5-phospho-D-ribosyl)imidazole-4-carboxylate from 5-amino-1-(5-phospho-D-ribosyl)imidazole (N5-CAIR route)
Step 1 of 2: 5-(carboxyamino)imidazole ribonucleotide synthase (EC 6.3.4.18). Genes: purK (Tpal_2340, A0A143YUU7), purK (Tpal_2708, A0A143Z313)
  5-amino-1-(5-phospho-beta-D-ribosyl)imidazole + hydrogencarbonate + ATP = 5-carboxyamino-1-(5-phospho-D-ribosyl)imidazole + ADP + phosphate + 2 H(+) [RHEA:19317]
Step 2 of 2: 5-(carboxyamino)imidazole ribonucleotide mutase (EC 5.4.99.18). Genes: purE (Tpal_2707, A0A143YYT1)
  5-carboxyamino-1-(5-phospho-D-ribosyl)imidazole + H(+) = 5-amino-1-(5-phospho-D-ribosyl)imidazole-4-carboxylate [RHEA:13193]

Sub-pathway: 5-amino-1-(5-phospho-D-ribosyl)imidazole-4-carboxamide from 5-amino-1-(5-phospho-D-ribosyl)imidazole-4-carboxylate
Step 1 of 2: phosphoribosylaminoimidazolesuccinocarboxamide synthase (EC 6.3.2.6). Genes: purC (Tpal_2710, A0A143YYT9)
  5-amino-1-(5-phospho-D-ribosyl)imidazole-4-carboxylate + L-aspartate + ATP = (2S)-2-[5-amino-1-(5-phospho-beta-D-ribosyl)imidazole-4-carboxamido]succinate + ADP + phosphate + 2 H(+) [RHEA:22628]
Step 2 of 2: adenylosuccinate lyase (EC 4.3.2.2). Genes: Tpal_2709 (A0A143Z1J5)
  N(6)-(1,2-dicarboxyethyl)-AMP = fumarate + AMP [RHEA:16853]
  (2S)-2-[5-amino-1-(5-phospho-beta-D-ribosyl)imidazole-4-carboxamido]succinate = 5-amino-1-(5-phospho-beta-D-ribosyl)imidazole-4-carboxamide + fumarate [RHEA:23920]
